Organism: Brassica napus
Source: MapMan bin assignment (PLAZA 5.0)

Genes assigned to this bin (47):
C04p56570, C04p12230, C07p59450, A08p22450, A07p28830, C06p49420, C06p32610, A05p09890, C03p00750, A04p20730, C07p07240, A10p33530, C08p19580, C03p23220, C08p19690, C04p53100, C04p48450, C06p19870, A01p05260, A03p61730, A08p29710, C07p60670, A04p18110, C08p39750, C02p32570,
A09p56780, A02p19930, C01p02230, A03p19880, A06p15820, C04p64990, A07p40980, A03p45790, A01p05200, A01p05240, A04p27450, A04p14540, A07p40990, C06p49430, C03p79800, C03p57020, C09p74440, C01p05690, A01p02050, C02p00350, A03p00470, C05p18140

MapMan bin: RNA biosynthesis > transcriptional regulation > Homeobox  transcription factor superfamily > transcription factor (BEL)
Identifier: 15.5.3.5
Parent bin: RNA biosynthesis > transcriptional regulation > Homeobox  transcription factor superfamily
